Phenylacetate degradation in Acinetobacter celticus

Class: Aromatic compound metabolism. Proteins placed by automatic annotation (unreviewed entries).

Member: phenylacetate--CoA ligase (EC 6.2.1.30). Genes: BBP83_08025 (A0A1C3CUV2)
  2-phenylacetate + ATP + CoA = phenylacetyl-CoA + AMP + diphosphate [RHEA:20956]
